Isopentenyl diphosphate biosynthesis via DXP pathway in Rhodopila globiformis

Class: Isoprenoid biosynthesis. Proteins placed by automatic annotation (unreviewed entries).

Sub-pathway: isopentenyl diphosphate from 1-deoxy-D-xylulose 5-phosphate
Step 1 of 6: 1-deoxy-D-xylulose-5-phosphate reductoisomerase (EC 1.1.1.267). Genes: dxr (CCS01_27430, A0A2S6MY43)
  2-C-methyl-D-erythritol 4-phosphate + NADP(+) = 1-deoxy-D-xylulose 5-phosphate + NADPH + H(+) [RHEA:13717]
Step 2 of 6: 2-C-methyl-D-erythritol 4-phosphate cytidylyltransferase (EC 2.7.7.60). Genes: CCS01_15730 (A0A2S6ND14)
  2-C-methyl-D-erythritol 4-phosphate + CTP + H(+) = 4-CDP-2-C-methyl-D-erythritol + diphosphate [RHEA:13429]
Step 3 of 6: 4-(cytidine 5'-diphospho)-2-C-methyl-D-erythritol kinase (EC 2.7.1.148). Genes: ispE (CCS01_17485, A0A2S6N9S7)
  4-CDP-2-C-methyl-D-erythritol + ATP = 4-CDP-2-C-methyl-D-erythritol 2-phosphate + ADP + H(+) [RHEA:18437]
Step 4 of 6: 2-C-methyl-D-erythritol 2,4-cyclodiphosphate synthase (EC 4.6.1.12). Genes: ispF (CCS01_22590, A0A2S6N3J9)
  4-CDP-2-C-methyl-D-erythritol 2-phosphate = 2-C-methyl-D-erythritol 2,4-cyclic diphosphate + CMP [RHEA:23864]
Step 5 of 6: (E)-4-hydroxy-3-methylbut-2-enyl-diphosphate synthase (flavodoxin) (EC 1.17.7.3). Genes: ispG (CCS01_07180, A0A2S6NKK1)
  (2E)-4-hydroxy-3-methylbut-2-enyl diphosphate + oxidized [flavodoxin] + H2O + 2 H(+) = 2-C-methyl-D-erythritol 2,4-cyclic diphosphate + reduced [flavodoxin] [RHEA:43604]
Step 6 of 6: 4-hydroxy-3-methylbut-2-enyl diphosphate reductase (EC 1.17.7.4). Genes: ispH (CCS01_02635, A0A2S6NMX7)
  dimethylallyl diphosphate + 2 oxidized [2Fe-2S]-[ferredoxin] + H2O = (2E)-4-hydroxy-3-methylbut-2-enyl diphosphate + 2 reduced [2Fe-2S]-[ferredoxin] + 2 H(+) [RHEA:24825]
  isopentenyl diphosphate + 2 oxidized [2Fe-2S]-[ferredoxin] + H2O = (2E)-4-hydroxy-3-methylbut-2-enyl diphosphate + 2 reduced [2Fe-2S]-[ferredoxin] + 2 H(+) [RHEA:24488]
